Peptidoglycan biosynthesis in Corallococcus coralloides DSM 2259

Class: Cell wall biogenesis. Proteins placed by automatic annotation (unreviewed entries).

Member: D-alanine--D-alanine ligase (EC 6.3.2.4). Genes: ddl (COCOR_06092, H8ML59), ddl1 (COCOR_06234, H8MNV3)
  2 D-alanine + ATP = D-alanyl-D-alanine + ADP + phosphate + H(+) [RHEA:11224]
Member: UDP-N-acetylmuramate dehydrogenase (EC 1.3.1.98). Genes: murB (COCOR_06093, H8ML60)
  UDP-N-acetyl-alpha-D-muramate + NADP(+) = UDP-N-acetyl-3-O-(1-carboxyvinyl)-alpha-D-glucosamine + NADPH + H(+) [RHEA:12248]
Member: glutamate racemase (EC 5.1.1.3). Genes: murI (COCOR_06244, H8MNW3)
  L-glutamate = D-glutamate [RHEA:12813]
Member: UDP-N-acetylmuramoyl-L-alanine--D-glutamate ligase (EC 6.3.2.9). Genes: murD (COCOR_06097, H8MMB4)
  UDP-N-acetyl-alpha-D-muramoyl-L-alanine + D-glutamate + ATP = UDP-N-acetyl-alpha-D-muramoyl-L-alanyl-D-glutamate + ADP + phosphate + H(+) [RHEA:16429]
Member: UDP-N-acetylglucosamine 1-carboxyvinyltransferase (EC 2.5.1.7). Genes: murA (COCOR_02518, H8MQW7)
  phosphoenolpyruvate + UDP-N-acetyl-alpha-D-glucosamine = UDP-N-acetyl-3-O-(1-carboxyvinyl)-alpha-D-glucosamine + phosphate [RHEA:18681]
Member: UDP-N-acetylmuramate--L-alanine ligase (EC 6.3.2.8). Genes: murC (COCOR_06094, H8ML61)
  UDP-N-acetyl-alpha-D-muramate + L-alanine + ATP = UDP-N-acetyl-alpha-D-muramoyl-L-alanine + ADP + phosphate + H(+) [RHEA:23372]
Member: UDP-N-acetylmuramoyl-L-alanyl-D-glutamate--2,6-diaminopimelate ligase (EC 6.3.2.13). Genes: murE (COCOR_06100, H8MMB7)
  UDP-N-acetyl-alpha-D-muramoyl-L-alanyl-D-glutamate + meso-2,6-diaminopimelate + ATP = UDP-N-acetyl-alpha-D-muramoyl-L-alanyl-gamma-D-glutamyl-meso-2,6-diaminopimelate + ADP + phosphate + H(+) [RHEA:23676]
Member: peptidoglycan glycosyltransferase (EC 2.4.99.28). Genes: mrcA (COCOR_02325, H8MN26), mtgA (COCOR_03636, H8MNC2), pbp2 (COCOR_03722, H8MPQ9), mrcA1 (COCOR_06456, H8MT09), mreB1 (COCOR_05396, H8MXH8), pbpC (COCOR_05655, H8N259)
  [GlcNAc-(1->4)-Mur2Ac(oyl-L-Ala-gamma-D-Glu-L-Lys-D-Ala-D-Ala)](n)-di-trans,octa-cis-undecaprenyl diphosphate + beta-D-GlcNAc-(1->4)-Mur2Ac(oyl-L-Ala-gamma-D-Glu-L-Lys-D-Ala-D-Ala)-di-trans,octa-cis-undecaprenyl diphosphate = [GlcNAc-(1->4)-Mur2Ac(oyl-L-Ala-gamma-D-Glu-L-Lys-D-Ala-D-Ala)](n+1)-di-trans,octa-cis-undecaprenyl diphosphate + di-trans,octa-cis-undecaprenyl diphosphate + H(+) [RHEA:23708]
Member: UDP-N-acetylmuramoyl-tripeptide--D-alanyl-D-alanine ligase (EC 6.3.2.10). Genes: murF (COCOR_06099, H8MMB6)
  D-alanyl-D-alanine + UDP-N-acetyl-alpha-D-muramoyl-L-alanyl-gamma-D-glutamyl-meso-2,6-diaminopimelate + ATP = UDP-N-acetyl-alpha-D-muramoyl-L-alanyl-gamma-D-glutamyl-meso-2,6-diaminopimeloyl-D-alanyl-D-alanine + ADP + phosphate + H(+) [RHEA:28374]
Member: phospho-N-acetylmuramoyl-pentapeptide-transferase (EC 2.7.8.13). Genes: mraY (COCOR_06098, H8MMB5)
  UDP-N-acetyl-alpha-D-muramoyl-L-alanyl-gamma-D-glutamyl-meso-2,6-diaminopimeloyl-D-alanyl-D-alanine + di-trans,octa-cis-undecaprenyl phosphate = di-trans,octa-cis-undecaprenyl diphospho-N-acetyl-alpha-D-muramoyl-L-alanyl-D-glutamyl-meso-2,6-diaminopimeloyl-D-alanyl-D-alanine + UMP [RHEA:28386]
Member: undecaprenyldiphospho-muramoylpentapeptide beta-N-acetylglucosaminyltransferase (EC 2.4.1.227). Genes: murG (COCOR_06095, H8ML62)
  di-trans,octa-cis-undecaprenyl diphospho-N-acetyl-alpha-D-muramoyl-L-alanyl-D-glutamyl-meso-2,6-diaminopimeloyl-D-alanyl-D-alanine + UDP-N-acetyl-alpha-D-glucosamine = di-trans,octa-cis-undecaprenyl diphospho-[N-acetyl-alpha-D-glucosaminyl-(1->4)]-N-acetyl-alpha-D-muramoyl-L-alanyl-D-glutamyl-meso-2,6-diaminopimeloyl-D-alanyl-D-alanine + UDP + H(+) [RHEA:31227]
Other members. Genes: mviN (COCOR_04481, H8MFF8), yafK (COCOR_05749, H8MFL9), COCOR_06172 (H8MMI9), COCOR_01124 (H8MP92)
